Menaquinone biosynthesis in Paracoccus liaowanqingii

Class: Quinol/quinone metabolism. Proteins placed by automatic annotation (unreviewed entries).

Sub-pathway: menaquinol from 1,4-dihydroxy-2-naphthoate
Step 2 of 2: demethylmenaquinone methyltransferase (EC 2.1.1.163); 2-methoxy-6-polyprenyl-1,4-benzoquinol methylase (EC 2.1.1.201). Genes: ubiE (E4L95_06685, A0A4P7HNX0)
  a 2-demethylmenaquinol + S-adenosyl-L-methionine = a menaquinol + S-adenosyl-L-homocysteine + H(+) [RHEA:42640]
  a 2-methoxy-6-(all-trans-polyprenyl)benzene-1,4-diol + S-adenosyl-L-methionine = a 5-methoxy-2-methyl-3-(all-trans-polyprenyl)benzene-1,4-diol + S-adenosyl-L-homocysteine + H(+) [RHEA:28286]
